# Tyrosine metabolism - Sinorhizobium alkalisoli
KEGG pathway eak00350
Organism: Sinorhizobium alkalisoli (Prokaryotes > Bacteria > Alphaproteobacteria > Sinorhizobium)
Genes are placed on KEGG's reference pathway by orthology. The organism may not use every step.
Class: Metabolism > Amino acid metabolism

## Tyrosine degradation, tyrosine => homogentisate (module M00044, complete in this genome)
Step 1: L-Tyrosine <=> 3-(4-Hydroxyphenyl)pyruvate. L-Tyrosine + 2-Oxoglutarate <=> 3-(4-Hydroxyphenyl)pyruvate + L-Glutamate (R00734, EC 2.6.1.1, 2.6.1.57, 2.6.1.9). Catalysed by aspartate aminotransferase: EKH55_2292, EKH55_3220, EKH55_4543, EKH55_5862; histidinol-phosphate aminotransferase: EKH55_0687, EKH55_2619, EKH55_3201, EKH55_6011; aromatic-amino-acid transaminase: EKH55_3534; aspartate aminotransferase: EKH55_5210.
Step 2: 3-(4-Hydroxyphenyl)pyruvate => Homogentisate. 3-(4-Hydroxyphenyl)pyruvate + Oxygen <=> Homogentisate + CO2 (R02521, EC 1.13.11.27). Catalysed by 4-hydroxyphenylpyruvate dioxygenase: EKH55_2894.
Step 3: Homogentisate => 4-Maleylacetoacetate. Homogentisate + Oxygen <=> 4-Maleylacetoacetate (R02519, EC 1.13.11.5). Catalysed by homogentisate 1,2-dioxygenase: EKH55_4005.
Step 4: 4-Maleylacetoacetate <=> 4-Fumarylacetoacetate (R03181, EC 5.2.1.2). Catalysed by maleylacetoacetate isomerase: EKH55_4006.
Step 5: 4-Fumarylacetoacetate => Acetoacetate + Fumarate. Acetoacetate + Fumarate <=> 4-Fumarylacetoacetate + H2O (R01364, EC 3.7.1.2). Catalysed by fumarylacetoacetate (FAA) hydrolase: EKH55_2892.

## Further reactions
* 5-Carboxymethyl-2-hydroxymuconate <=> 5-Carboxy-2-oxohept-3-enedioate (R04379, EC 5.3.3.10). Catalysed by 5-carboxymethyl-2-hydroxymuconate isomerase: EKH55_1600.
* Tyramine => 4-Hydroxyphenylacetaldehyde. Tyramine + H2O + Oxygen <=> 4-Hydroxyphenylacetaldehyde + Ammonia + Hydrogen peroxide (R02382, EC 1.4.3.21). Catalysed by primary-amine oxidase: EKH55_4867.
* 3-Fumarylpyruvate => Pyruvate + Fumarate. 3-Fumarylpyruvate + H2O <=> Fumarate + Pyruvate (R01085, EC 3.7.1.20). Catalysed by fumarylpyruvate hydrolase: EKH55_1796.
* 4-Hydroxyphenylacetaldehyde => 4-Hydroxyphenylethanol. 4-Hydroxyphenylethanol + NAD+ <=> 4-Hydroxyphenylacetaldehyde + NADH + H+ (R04304, EC 1.1.1.90). Catalysed by aryl-alcohol dehydrogenase: EKH55_1399.
* 2-Hydroxyhepta-2,4-dienedioate => 2,4-Dihydroxyhept-2-enedioate. 2-Hydroxyhepta-2,4-dienedioate + H2O <=> 2,4-Dihydroxyhept-2-enedioate (R06897, EC 4.2.1.-). Catalysed by 2-oxo-hept-3-ene-1,7-dioate hydratase: EKH55_1609.
* 2,4-Dihydroxyhept-2-enedioate => Succinate semialdehyde. Succinate semialdehyde + Pyruvate <=> 2,4-Dihydroxyhept-2-enedioate (R01647, EC 4.1.2.52). Catalysed by 4-hydroxy-2-oxoheptanedioate aldolase: EKH55_1610, EKH55_3284.
* Succinate semialdehyde => Succinate. Succinate semialdehyde + NAD+ + H2O <=> Succinate + NADH + H+ (R00713, EC 1.2.1.16). Catalysed by succinate-semialdehyde dehydrogenase / glutarate-semialdehyde dehydrogenase: EKH55_3283, EKH55_3454, EKH55_4238, EKH55_5020, EKH55_5245, EKH55_5803.
* Succinate semialdehyde => Succinate. Succinate semialdehyde + NADP+ + H2O <=> Succinate + NADPH + H+ (R00714, EC 1.2.1.16, 1.2.1.79). Catalysed by succinate-semialdehyde dehydrogenase / glutarate-semialdehyde dehydrogenase: EKH55_3283, EKH55_3454, EKH55_4238, EKH55_5020, EKH55_5245, EKH55_5803.
* 2-Oxohept-3-enedioate => 2,4-Dihydroxyhept-2-enedioate. 2-Oxohept-3-enedioate + H2O <=> 2,4-Dihydroxyhept-2-enedioate (R04132, EC 4.2.1.-). Catalysed by 2-oxo-hept-3-ene-1,7-dioate hydratase: EKH55_1609.
* Dopamine => 3,4-Dihydroxyphenylacetaldehyde. Dopamine + H2O + Oxygen <=> 3,4-Dihydroxyphenylacetaldehyde + Ammonia + Hydrogen peroxide (R04300, EC 1.4.3.21). Catalysed by primary-amine oxidase: EKH55_4867.
* 3,4-Dihydroxyphenylethyleneglycol <=> 3,4-Dihydroxymandelaldehyde. 3,4-Dihydroxyphenylethyleneglycol + NAD+ <=> 3,4-Dihydroxymandelaldehyde + NADH + H+ (R04880, EC 1.1.1.1). Catalysed by alcohol dehydrogenase: EKH55_0599; S-(hydroxymethyl)glutathione dehydrogenase / alcohol dehydrogenase: EKH55_1161, EKH55_5701; alcohol dehydrogenase, propanol-preferring: EKH55_0378, EKH55_5442.

## Modules complete in this genome
* Tyrosine degradation, tyrosine => homogentisate (M00044)
